Bacteriochlorophyll biosynthesis (light-independent) in Methylobacterium radiotolerans JCM 2831

Class: Porphyrin-containing compound metabolism. Proteins placed by automatic annotation (unreviewed entries).

Member: ferredoxin:protochlorophyllide reductase (ATP-dependent) (EC 1.3.7.7). Genes: bchN (Mrad2831_1848, B1LSG2)
  chlorophyllide a + oxidized 2[4Fe-4S]-[ferredoxin] + 2 ADP + 2 phosphate = protochlorophyllide a + reduced 2[4Fe-4S]-[ferredoxin] + 2 ATP + 2 H2O [RHEA:28202]
Member: magnesium-protoporphyrin IX monomethyl ester (oxidative) cyclase (EC 1.14.13.81). Genes: acsF (Mrad2831_1838, B1LSF2)
  Mg-protoporphyrin IX 13-monomethyl ester + 3 NADPH + 3 O2 + 2 H(+) = 3,8-divinyl protochlorophyllide a + 3 NADP(+) + 5 H2O [RHEA:33235]
